# Pantothenate and CoA biosynthesis - Cronobacter universalis
KEGG pathway cui00770
Organism: Cronobacter universalis (Prokaryotes > Bacteria > Enterobacteria > Cronobacter)
Derived from the reference map by orthology, which does not show that the pathway is active here.
Class: Metabolism > Metabolism of cofactors and vitamins

Pantothenate biosynthesis, valine/L-aspartate => pantothenate (module M00119, complete in this genome):
(1) L-Valine <=> 3-Methyl-2-oxobutanoic acid. L-Valine + 2-Oxoglutarate <=> 3-Methyl-2-oxobutanoic acid + L-Glutamate (R01214, EC 2.6.1.42). Catalysed by branched-chain amino acid aminotransferase: AFK65_00855.
(2) 3-Methyl-2-oxobutanoic acid => 2-Dehydropantoate. 5,10-Methylenetetrahydrofolate + 3-Methyl-2-oxobutanoic acid + H2O <=> Tetrahydrofolate + 2-Dehydropantoate (R01226, EC 2.1.2.11). Catalysed by 3-methyl-2-oxobutanoate hydroxymethyltransferase: panB (AFK65_03810).
(3) 2-Dehydropantoate <=> (R)-Pantoate. (R)-Pantoate + NADP+ <=> 2-Dehydropantoate + NADPH + H+ (R02472, EC 1.1.1.169). Catalysed by 2-dehydropantoate 2-reductase: AFK65_04965.
(4) New starting compound: L-Aspartate => beta-Alanine. L-Aspartate <=> beta-Alanine + CO2 (R00489, EC 4.1.1.11). Catalysed by aspartate 1-decarboxylase: AFK65_03800.
(5) (R)-Pantoate + beta-Alanine => Pantothenate. ATP + (R)-Pantoate + beta-Alanine <=> AMP + Diphosphate + Pantothenate (R02473, EC 6.3.2.1). Catalysed by pantoate--beta-alanine ligase: panC (AFK65_03805).

Coenzyme A biosynthesis, pantothenate => CoA (module M00120, complete in this genome):
(1) Pantothenate => D-4'-Phosphopantothenate. ATP + Pantothenate <=> ADP + D-4'-Phosphopantothenate (R03018, EC 2.7.1.33). Catalysed by type I pantothenate kinase: AFK65_01535.
(2) D-4'-Phosphopantothenate => (R)-4'-Phosphopantothenoyl-L-cysteine. CTP + D-4'-Phosphopantothenate + L-Cysteine <=> CMP + Diphosphate + (R)-4'-Phosphopantothenoyl-L-cysteine (R04231, EC 6.3.2.5). Catalysed by phosphopantothenoylcysteine decarboxylase / phosphopantothenate---cysteine ligase: AFK65_19425.
(3) (R)-4'-Phosphopantothenoyl-L-cysteine => Pantetheine 4'-phosphate. (R)-4'-Phosphopantothenoyl-L-cysteine <=> Pantetheine 4'-phosphate + CO2 (R03269, EC 4.1.1.36). Catalysed by phosphopantothenoylcysteine decarboxylase / phosphopantothenate---cysteine ligase: AFK65_19425.
(4) Pantetheine 4'-phosphate <=> Dephospho-CoA. ATP + Pantetheine 4'-phosphate <=> Diphosphate + Dephospho-CoA (R03035, EC 2.7.7.3). Catalysed by pantetheine-phosphate adenylyltransferase: coaD (AFK65_19400).
(5) Dephospho-CoA => CoA. ATP + Dephospho-CoA <=> ADP + CoA (R00130, EC 2.7.1.24). Catalysed by dephospho-CoA kinase: coaE (AFK65_03650).

Further reactions:
Pantetheine 4'-phosphate <=> Dephospho-CoA. Dephospho-CoA + H2O <=> Pantetheine 4'-phosphate + AMP (R03036, EC 3.6.1.9). Catalysed by nucleoside triphosphate diphosphatase: mazG (AFK65_15535).
CoA + Apo-[acyl-carrier protein] => Acyl-carrier protein + Adenosine 3',5'-bisphosphate. CoA + Apo-[acyl-carrier protein] <=> Adenosine 3',5'-bisphosphate + Acyl-carrier protein (R01625, EC 2.7.8.7). Catalysed by holo-[acyl-carrier protein] synthase: acpS (AFK65_14830).
Acyl-carrier protein => Pantetheine 4'-phosphate + Apo-[acyl-carrier protein]. Acyl-carrier protein + H2O <=> Pantetheine 4'-phosphate + Apo-[acyl-carrier protein] (R01623, EC 3.1.4.14). Catalysed by acyl carrier protein phosphodiesterase: AFK65_04865.
Pyruvate => (S)-2-Acetolactate. (S)-2-Acetolactate + CO2 <=> 2 Pyruvate (R00226, EC 2.2.1.6). Catalysed by acetolactate synthase I/II/III large subunit: AFK65_03530, AFK65_00845, AFK65_14050; acetolactate synthase I/III small subunit: ilvH (AFK65_03535); acetolactate synthase II small subunit: ilvM (AFK65_00850).
(S)-2-Acetolactate => (R)-2,3-Dihydroxy-3-methylbutanoate. (R)-2,3-Dihydroxy-3-methylbutanoate + NADP+ <=> (S)-2-Acetolactate + NADPH + H+ (R04439, EC 1.1.1.86). Catalysed by ketol-acid reductoisomerase: AFK65_00875.
(R)-2,3-Dihydroxy-3-methylbutanoate => 3-Methyl-2-oxobutanoic acid. (R)-2,3-Dihydroxy-3-methylbutanoate <=> 3-Methyl-2-oxobutanoic acid + H2O (R04441, EC 4.2.1.9). Catalysed by dihydroxy-acid dehydratase: AFK65_00860.
Pantetheine => Pantetheine 4'-phosphate. ATP + Pantetheine <=> ADP + Pantetheine 4'-phosphate (R02971, EC 2.7.1.33). Catalysed by type I pantothenate kinase: AFK65_01535.
N-((R)-Pantothenoyl)-L-cysteine => (R)-4'-Phosphopantothenoyl-L-cysteine. ATP + N-((R)-Pantothenoyl)-L-cysteine <=> ADP + (R)-4'-Phosphopantothenoyl-L-cysteine (R04391, EC 2.7.1.33). Catalysed by type I pantothenate kinase: AFK65_01535.

Compounds on the reference map, across all species:
CoA; Pyruvate; L-Aspartate; Adenosine 3',5'-bisphosphate; L-Cysteine; beta-Alanine; Uracil; 3-Methyl-2-oxobutanoic acid; L-Valine; Acyl-carrier protein; 5,6-Dihydrouracil; (R)-Pantoate; Spermine; Pantetheine; Pantothenate; Dephospho-CoA; 2-Dehydropantoate; (R)-4-Dehydropantoate; (R)-3,3-Dimethylmalate; Pantetheine 4'-phosphate; 3-Ureidopropionate; D-4'-Phosphopantothenate; Apo-[acyl-carrier protein]; N-((R)-Pantothenoyl)-L-cysteine; (R)-2,3-Dihydroxy-3-methylbutanoate; (R)-4'-Phosphopantothenoyl-L-cysteine; 3-Aminopropanal; Pantothenol; (S)-2-Acetolactate; (R)-4-Phosphopantoate

Modules complete in this genome:
Valine/isoleucine biosynthesis, pyruvate => valine / 2-oxobutanoate => isoleucine (M00019)
Pantothenate biosynthesis, valine/L-aspartate => pantothenate (M00119)
Coenzyme A biosynthesis, pantothenate => CoA (M00120)

Related pathways:
Glycolysis / Gluconeogenesis; Pyrimidine metabolism; Alanine, aspartate and glutamate metabolism; Cysteine and methionine metabolism; Arginine and proline metabolism; beta-Alanine metabolism; Propanoate metabolism
